DNA replication in Jiangella anatolica

Class: Genetic information processing. Proteins placed by automatic annotation (unreviewed entries).

Member: ribonucleoside-diphosphate reductase (EC 1.17.4.1). Genes: C1I92_08570 (A0A2W2BA61), C1I92_08575 (A0A2W2BES0)
  a 2'-deoxyribonucleoside 5'-diphosphate + [thioredoxin]-disulfide + H2O = a ribonucleoside 5'-diphosphate + [thioredoxin]-dithiol [RHEA:23252]
